A KEGG organism pathway
Organism: Microbacterium binotii (Prokaryotes > Bacteria > Actinomycetota > Microbacterium)
Genes are placed on KEGG's reference pathway by orthology. The organism may not use every step.
Only part of this genome's gene assignments is listed here.

## Genes
* LXM64_12470: serine hydroxymethyltransferase [K00600; EC 2.1.2.1]
* LXM64_05290: 5-formyltetrahydrofolate cyclo-ligase [K01934; EC 6.3.3.2]

This pathway is Folate transport and metabolism - Microbacterium binotii.
KEGG pathway mbin04981
Class: Organismal Systems > Digestive system
